# Glutathione metabolism - Sellimonas catena
KEGG pathway scaz00480
Organism: Sellimonas catena (Prokaryotes > Bacteria > Clostridia > Sellimonas)
Projected from a reference pathway through KEGG orthologs, so not all of it need apply to this organism.
Only part of this genome's gene assignments is listed here.
Class: Metabolism > Metabolism of other amino acids

[Reactions]
  Cys-Gly => Glycine + L-Cysteine. Cys-Gly + H2O <=> L-Cysteine + Glycine (R00899, EC 3.4.13.-). Catalysed by dipeptidase D: ACI3DN_13875.
  R-S-Cysteinylglycine => S-Substituted L-cysteine + Glycine. R-S-Cysteinylglycine + H2O <=> S-Substituted L-cysteine + Glycine (R04951, EC 3.4.13.-). Catalysed by dipeptidase D: ACI3DN_13875.
  Putrescine => Spermidine. S-Adenosylmethioninamine + Putrescine <=> 5'-Methylthioadenosine + Spermidine (R01920, EC 2.5.1.16). Catalysed by spermidine synthase: speE (ACI3DN_03685).
  Cadaverine => Aminopropylcadaverine. S-Adenosylmethioninamine + Cadaverine <=> 5'-Methylthioadenosine + Aminopropylcadaverine (R08359, EC 2.5.1.16). Catalysed by spermidine synthase: speE.
